Organism: Spirodela polyrhiza
Source: MapMan bin assignment (MapMan store resource 545)

Genes assigned to this bin (1):
- spipo12g0028800

MapMan bin: Protein modification > protein folding > nascent polypeptide chaperone (TF)
Identifier: 18.13.3
Parent bin: Protein modification > protein folding
